Organism: Lolium perenne
Source: MapMan bin assignment (PLAZA 5.0)

Replication host factor (4):
V3.Lp_chr1_0G10332, V3.Lp_chr2_0G13566, V3.Lp_chr4_0G16980, V3.Lp_chr6_0G13614

Replication host factor (1):
V3.Lp_chr1_0G6720

Small GTPase (1):
V3.Lp_chr3_0G25378

MapMan bin: External stimuli response > virus > tobamovirus multiplication
Identifier: 26.11.2
Parent bin: External stimuli response > virus
Child terms with annotated genes: External stimuli response > virus > tobamovirus multiplication > replication host factor (TOM1) (4); External stimuli response > virus > tobamovirus multiplication > replication host factor (TOM2A) (1); External stimuli response > virus > tobamovirus multiplication > small GTPase (ARL8) (1)
